flavonol biosynthesis

Organism: Rosa chinensis
Source: RchinensisCyc enzyme list, placed on PMN pathways by enzyme name (computationally predicted pathway/genome database)

Identifier: PWY-3101
Pathway class: Flavonol Biosynthesis
Linked pathways: (+)-dihydrokaempferol -> syringetin biosynthesis -> flavonoid biosynthesis
Evidence in the reference record: experimental
References: PMID 20357139

Summary (from the reference record of this pathway):
3 major flavonoids have been described from leaves of greenhouse grown Arabidopsis (ecotype Ws): (1) kaempferol-3-O-gentiobioside-7-rhamnoside, (2) kampferol 3-O-β-D-glucopyranoside-7-O-α-L-rhamnopyranoside and (3) kaempferol 3-O-α-L-rhamnopyranoside-7-O-α-L-rhmnopyranoside. The exact sequence of reactions is not known; here, one of the possibilities is given [PMID 10514319]. In seeds, quercetin is the primary flavonol and kaempferol is the main flavonol in whole flowers, discussed in [PMID 9112784].

Reaction steps:
1. (+)-dihydrokaempferol + NADPH + dioxygen => (+)-taxifolin + NADP+ + H2O (EC 1.14.13.21; RXN-525)
   enzyme: flavonoid 3'-monooxygenase, encoded by RcHm_v2.0_Chr7g0182961, RcHm_v2.0_Chr7g0183351, RcHm_v2.0_Chr7g0186981, RcHm_v2.0_Chr2g0094941, RcHm_v2.0_Chr2g0094951, RcHm_v2.0_Chr2g0095051, RcHm_v2.0_Chr2g0095221, RcHm_v2.0_Chr2g0095231, RcHm_v2.0_Chr2g0145811, RcHm_v2.0_Chr2g0145861, RcHm_v2.0_Chr2g0145871, RcHm_v2.0_Chr2g0145921, RcHm_v2.0_Chr1g0360721, RcHm_v2.0_Chr2g0103351, RcHm_v2.0_Chr4g0430371
2. (+)-taxifolin + dioxygen + NADPH + H+ => (+)-dihydromyricetin + NADP+ + H2O (EC 1.14.13; RXN-13718)
   no enzyme is linked to this step in the database
3. (+)-dihydrokaempferol + 2 dioxygen + 2 NADPH + H+ => (+)-dihydromyricetin + 2 NADP+ + 2 H2O (EC 1.14.13.88; RXN-7782)
   no enzyme is linked to this step in the database
4. (+)-dihydromyricetin + 2-oxoglutarate + dioxygen => myricetin + succinate + CO2 + H2O (EC 1.14.20.6; RXN-8450)
   no enzyme is linked to this step in the database
   follows step 2
5. (+)-dihydrokaempferol + 2-oxoglutarate + dioxygen => kaempferol + succinate + CO2 + H2O + H+ (EC 1.14.11.23; RXN1F-93)
   enzyme: Flavonol synthase, encoded by RcHm_v2.0_Chr5g0068661, RcHm_v2.0_Chr6g0295121, RcHm_v2.0_Chr6g0295241, RcHm_v2.0_Chr6g0295251, RcHm_v2.0_Chr6g0295261, RcHm_v2.0_Chr6g0295511, RcHm_v2.0_Chr3g0466121, RcHm_v2.0_Chr1g0314801, RcHm_v2.0_Chr1g0327961
6. kaempferol + NADPH + H+ + dioxygen => quercetin + NADP+ + H2O (EC 1.14.13.21; RXN-12510)
   no enzyme is linked to this step in the database
7. (+)-taxifolin + 2-oxoglutarate + dioxygen => quercetin + succinate + CO2 + H2O (EC 1.14.20.6; RXN-527)
   enzyme: Flavonol synthase, encoded by RcHm_v2.0_Chr5g0068661, RcHm_v2.0_Chr6g0295121, RcHm_v2.0_Chr6g0295241, RcHm_v2.0_Chr6g0295251, RcHm_v2.0_Chr6g0295261, RcHm_v2.0_Chr6g0295511, RcHm_v2.0_Chr3g0466121, RcHm_v2.0_Chr1g0314801, RcHm_v2.0_Chr1g0327961
   follows step 1

Genes (24): RcHm_v2.0_Chr7g0182961, RcHm_v2.0_Chr7g0183351, RcHm_v2.0_Chr7g0186981, RcHm_v2.0_Chr2g0094941, RcHm_v2.0_Chr2g0094951, RcHm_v2.0_Chr2g0095051, RcHm_v2.0_Chr2g0095221, RcHm_v2.0_Chr2g0095231, RcHm_v2.0_Chr2g0145811, RcHm_v2.0_Chr2g0145861, RcHm_v2.0_Chr2g0145871, RcHm_v2.0_Chr2g0145921, RcHm_v2.0_Chr1g0360721, RcHm_v2.0_Chr2g0103351, RcHm_v2.0_Chr4g0430371, RcHm_v2.0_Chr5g0068661, RcHm_v2.0_Chr6g0295121, RcHm_v2.0_Chr6g0295241, RcHm_v2.0_Chr6g0295251, RcHm_v2.0_Chr6g0295261, RcHm_v2.0_Chr6g0295511, RcHm_v2.0_Chr3g0466121, RcHm_v2.0_Chr1g0314801, RcHm_v2.0_Chr1g0327961
